Organism: Criibacterium bergeronii. Proteins placed by automatic annotation (unreviewed entries).

Sub-pathway: chorismate from D-erythrose 4-phosphate and phosphoenolpyruvate
Step 1 of 7: 3-deoxy-7-phosphoheptulonate synthase (EC 2.5.1.54). Genes: BBG48_003665 (A0A371IMK2)
  D-erythrose 4-phosphate + phosphoenolpyruvate + H2O = 7-phospho-2-dehydro-3-deoxy-D-arabino-heptonate + phosphate [RHEA:14717]
Step 3 of 7: 3-dehydroquinate dehydratase (EC 4.2.1.10). Genes: aroQ (BBG48_002025, A0A371IN03)
  3-dehydroquinate = 3-dehydroshikimate + H2O [RHEA:21096]
Step 4 of 7: shikimate dehydrogenase (NADP(+)) (EC 1.1.1.25). Genes: aroE (BBG48_004140, A0A371IM44)
  shikimate + NADP(+) = 3-dehydroshikimate + NADPH + H(+) [RHEA:17737]
Step 5 of 7: shikimate kinase (EC 2.7.1.71). Genes: aroK (BBG48_002020, A0A371IN02)
  shikimate + ATP = 3-phosphoshikimate + ADP + H(+) [RHEA:13121]
Step 6 of 7: 3-phosphoshikimate 1-carboxyvinyltransferase (EC 2.5.1.19). Genes: aroA (BBG48_002010, A0A371IN47)
  3-phosphoshikimate + phosphoenolpyruvate = 5-O-(1-carboxyvinyl)-3-phosphoshikimate + phosphate [RHEA:21256]
Step 7 of 7: chorismate synthase (EC 4.2.3.5). Genes: aroC (BBG48_002015, A0A371IN19)
  5-O-(1-carboxyvinyl)-3-phosphoshikimate = chorismate + phosphate [RHEA:21020]

Pathway: chorismate biosynthesis (metabolic intermediate biosynthesis) in Criibacterium bergeronii.
